EMBL GEMs Rhodanobacter glycinis MO64: Purine and Pyrimidine Biosynthesis
Organism: Rhodanobacter glycinis MO64
23 reactions and 20 genes.
The model file names no subsystems; reactions are grouped by the subsystem or pathway that their identifiers have in BiGG, VMH, KEGG or MetaCyc, so a group may be only a fragment of its pathway.

1. Adenylosuccinate synthase (ADSS), EC 6.3.4.4
   L-Aspartate + GTP + IMP → N6-(1,2-Dicarboxyethyl)-AMP + GDP + 2 H+ + Phosphate  (cytosol)
   Genes: WP_008215005.1

2. Adenylsuccinate lyase (ADSL1r), EC 4.3.2.2
   N6-(1,2-Dicarboxyethyl)-AMP ⇌ AMP + Fumarate  (cytosol)
   Genes: WP_092700716.1

3. Adenylosuccinate lyase (ADSL2r), EC 4.3.2.2
   (S)-2-[5-Amino-1-(5-phospho-D-ribosyl)imidazole-4-carboxamido]succinate ⇌ 5-Amino-1-(5-Phospho-D-ribosyl)imidazole-4-carboxamide + Fumarate  (cytosol)
   Genes: WP_092700716.1

4. Phosphoribosylaminoimidazolecarboxamide formyltransferase (AICART), EC 2.1.2.3
   10-Formyltetrahydrofolate + 5-Amino-1-(5-Phospho-D-ribosyl)imidazole-4-carboxamide ⇌ 5-Formamido-1-(5-phospho-D-ribosyl)imidazole-4-carboxamide + 5,6,7,8-Tetrahydrofolate  (cytosol)
   Genes: WP_092701233.1

5. IMP cyclohydrolase (IMPC), EC 3.5.4.10
   H2O + IMP ⇌ 5-Formamido-1-(5-phospho-D-ribosyl)imidazole-4-carboxamide  (cytosol)
   Genes: WP_092701233.1

6. Phosphoribosylglycinamide formyltransferase (GARFT), EC 2.1.2.2
   10-Formyltetrahydrofolate + N1-(5-Phospho-D-ribosyl)glycinamide ⇌ N2-Formyl-N1-(5-phospho-D-ribosyl)glycinamide + H+ + 5,6,7,8-Tetrahydrofolate  (cytosol)
   Genes: WP_008208015.1

7. Phosphoribosylformylglycinamidine synthase (PRFGS), EC 6.3.5.3
   ATP + N2-Formyl-N1-(5-phospho-D-ribosyl)glycinamide + L-Glutamine + H2O → ADP + 2-(Formamido)-N1-(5-phospho-D-ribosyl)acetamidine + L-Glutamate + H+ + Phosphate  (cytosol)
   Genes: WP_092702187.1

8. Phosphoribosylaminoimidazole synthase (PRAIS), EC 6.3.3.1
   ATP + 2-(Formamido)-N1-(5-phospho-D-ribosyl)acetamidine → ADP + 5-amino-1-(5-phospho-D-ribosyl)imidazole + 2 H+ + Phosphate  (cytosol)
   Genes: WP_092705091.1

9. Aspartate carbamoyltransferase (ASPCT), EC 2.1.3.2
   L-Aspartate + Carbamoyl phosphate → N-Carbamoyl-L-aspartate + H+ + Phosphate  (cytosol)
   Genes: WP_092705036.1

10. Dihydroorotase (DHORTS), EC 3.5.2.3
   (S)-Dihydroorotate + H2O ⇌ N-Carbamoyl-L-aspartate + H+  (cytosol)
   Genes: WP_092702553.1

11. CTP synthase (glutamine) (CTPS2), EC 6.3.4.2
   ATP + L-Glutamine + H2O + UTP → ADP + CTP + L-Glutamate + 2 H+ + Phosphate  (cytosol)
   Genes: WP_008216216.1

12. Dihydoorotic acid dehydrogenase (quinone8) (DHORD2)
   (S)-Dihydroorotate + Ubiquinone-8 → Orotate + Ubiquinol-8  (cytosol)
   Genes: WP_008214658.1

13. Orotate phosphoribosyltransferase (ORPT), EC 2.4.2.10
   Orotidine 5'-phosphate + Diphosphate ⇌ Orotate + 5-Phospho-alpha-D-ribose 1-diphosphate  (cytosol)
   Genes: WP_092704651.1

14. Glutamine phosphoribosyldiphosphate amidotransferase (GLUPRT), EC 2.4.2.14
   L-Glutamine + H2O + 5-Phospho-alpha-D-ribose 1-diphosphate → L-Glutamate + Diphosphate + 5-Phospho-beta-D-ribosylamine  (cytosol)
   Genes: WP_092703416.1

15. Phosphoribosylglycinamide synthase (PRAGSr), EC 6.3.4.13
   ATP + Glycine + 5-Phospho-beta-D-ribosylamine ⇌ ADP + N1-(5-Phospho-D-ribosyl)glycinamide + H+ + Phosphate  (cytosol)
   Genes: WP_008209987.1

16. GAR transformylase-T (GART), EC 2.1.2.-
   ATP + Formate + N1-(5-Phospho-D-ribosyl)glycinamide → ADP + N2-Formyl-N1-(5-phospho-D-ribosyl)glycinamide + H+ + Phosphate  (cytosol)
   Genes: WP_092703904.1

17. Dihydroorotic acid (menaquinone-8) (DHORD5)
   (S)-Dihydroorotate + Menaquinone 8 → Menaquinol 8 + Orotate  (cytosol)
   Genes: WP_008214658.1

18. Dihydoorotic acid dehydrogenase  irreversible (DHORDi), EC 1.3.99.11
   (S)-Dihydroorotate + O2 → Hydrogen peroxide + Orotate  (cytosol)
   Genes: WP_008214658.1

19. IMP dehydrogenase (IMPD), EC 1.1.1.205
   H2O + IMP + NAD+ → H+ + NADH + Xanthosine 5'-phosphate  (cytosol)
   Genes: WP_008208517.1 or WP_092700859.1

20. GMP synthase (GMPS), EC 6.3.5.2
   ATP + Ammonium + Xanthosine 5'-phosphate → AMP + GMP + 2 H+ + Diphosphate  (cytosol)
   Genes: WP_092701764.1

21. GMP synthase (GMPS2), EC 6.3.5.2
   ATP + L-Glutamine + H2O + Xanthosine 5'-phosphate → AMP + L-Glutamate + GMP + 2 H+ + Diphosphate  (cytosol)
   Genes: WP_092700862.1 or WP_092701764.1

22. Orotidine-5'-phosphate decarboxylase (OMPDC), EC 4.1.1.23
   H+ + Orotidine 5'-phosphate → CO2 + UMP  (cytosol)
   Genes: WP_092702206.1

23. Phosphoribosylaminoimidazolesuccinocarboxamide synthase (PRASCSi), EC 6.3.2.6
   5-amino-1-(5-phospho-D-ribosyl)imidazole-4-carboxylate + L-Aspartate + ATP → (S)-2-[5-Amino-1-(5-phospho-D-ribosyl)imidazole-4-carboxamido]succinate + ADP + H+ + Phosphate  (cytosol)
   Genes: WP_092701942.1

Genes: WP_092700716.1, WP_008215005.1, WP_092701233.1, WP_092705036.1, WP_008216216.1, WP_008214658.1, WP_092702553.1, WP_008208015.1, WP_092703904.1, WP_092703416.1, WP_092701764.1, WP_092700862.1, WP_008208517.1, WP_092700859.1, WP_092702206.1, WP_092704651.1, WP_008209987.1, WP_092705091.1, WP_092701942.1, WP_092702187.1